LPS lipid A biosynthesis in Aminomonas paucivorans DSM 12260

Class: Bacterial outer membrane biogenesis. Proteins placed by automatic annotation (unreviewed entries).

Member: glucosamine-1-phosphate N-acetyltransferase (EC 2.3.1.157); UDP-N-acetylglucosamine diphosphorylase (EC 2.7.7.23). Genes: glmU (Apau_1283, E3CYS9)
  alpha-D-glucosamine 1-phosphate + acetyl-CoA = N-acetyl-alpha-D-glucosamine 1-phosphate + CoA + H(+) [RHEA:13725]
  N-acetyl-alpha-D-glucosamine 1-phosphate + UTP + H(+) = UDP-N-acetyl-alpha-D-glucosamine + diphosphate [RHEA:13509]
